Organism: Botrimarina mediterranea. Proteins placed by automatic annotation (unreviewed entries).

Sub-pathway: malonyl-CoA from acetyl-CoA
Step 1 of 1: biotin carboxylase (EC 6.3.4.14). Genes: accC (Spa11_26040, A0A518K9D1)
  N(6)-biotinyl-L-lysyl-[protein] + hydrogencarbonate + ATP = N(6)-carboxybiotinyl-L-lysyl-[protein] + ADP + phosphate + H(+) [RHEA:13501]
Step 1 of 1: acetyl-CoA carboxytransferase (EC 2.1.3.15). Genes: accA (Spa11_29470, A0A518KAC3), accD (Spa11_34120, A0A518KBQ3)
  N(6)-carboxybiotinyl-L-lysyl-[protein] + acetyl-CoA = N(6)-biotinyl-L-lysyl-[protein] + malonyl-CoA [RHEA:54728]

Pathway: malonyl-CoA biosynthesis (lipid metabolism) in Botrimarina mediterranea.
